Organism: Secale cereale
Source: MapMan bin assignment (PLAZA 5.0)

Phosphoglycerate dehydrogenase (4):
GWHGASIY043172, GWHGASIY005744, GWHGASIY002913, GWHGASIY011233

Phosphoserine aminotransferase (1):
GWHGASIY037870

Phosphoserine phosphatase (3):
GWHGASIY007120 GWHGASIY021098 GWHGASIY007119

MapMan bin: Amino acid metabolism > biosynthesis > serine family > non-photorespiratory serine
Identifier: 4.1.4.1
Parent bin: Amino acid metabolism > biosynthesis > serine family
Child terms with annotated genes: Amino acid metabolism > biosynthesis > serine family > non-photorespiratory serine > phosphoglycerate dehydrogenase (4); Amino acid metabolism > biosynthesis > serine family > non-photorespiratory serine > phosphoserine aminotransferase (1); Amino acid metabolism > biosynthesis > serine family > non-photorespiratory serine > phosphoserine phosphatase (3)
